Enterobactin biosynthesis in Roseivivax isoporae LMG 25204

Class: Siderophore biosynthesis. Proteins placed by automatic annotation (unreviewed entries).

Member. Genes: RISW2_07385 (X7FF38)
  apo-[peptidyl-carrier protein] + CoA = holo-[peptidyl-carrier protein] + adenosine 3',5'-bisphosphate + H(+) [RHEA:46228]
  apo-[aryl-carrier protein] + CoA = holo-[aryl-carrier protein] + adenosine 3',5'-bisphosphate + H(+) [RHEA:48404]
